Alanine, aspartate and glutamate metabolism - Candidatus Methylacidiphilum fumarolicum
KEGG pathway mfh00250
Organism: Candidatus Methylacidiphilum fumarolicum (Prokaryotes > Bacteria > Verrucomicrobiota > Methylacidiphilum)
The steps and any description are KEGG's general ones. This genome's genes are matched to them by orthology.
Class: Metabolism > Amino acid metabolism

GABA (gamma-Aminobutyrate) shunt (module M00027, complete in this genome):
1) L-Glutamate => 4-Aminobutanoate. L-Glutamate <=> 4-Aminobutanoate + CO2 (R00261, EC 4.1.1.15). Catalysed by glutamate decarboxylase: gadA (MFUM_0149).
2) 4-Aminobutanoate <=> Succinate semialdehyde. 4-Aminobutanoate + 2-Oxoglutarate <=> Succinate semialdehyde + L-Glutamate (R01648, EC 2.6.1.19). Catalysed by 4-aminobutyrate aminotransferase / (S)-3-amino-2-methylpropionate transaminase / 5-aminovalerate transaminase: gabT (MFUM_1198).
3) Succinate semialdehyde => Succinate. Succinate semialdehyde + NAD+ + H2O <=> Succinate + NADH + H+ (R00713, EC 1.2.1.16). Catalysed by succinate-semialdehyde dehydrogenase / glutarate-semialdehyde dehydrogenase: gabD (MFUM_2024). Alternatively: Succinate semialdehyde + NADP+ + H2O <=> Succinate + NADPH + H+ (R00714, EC 1.2.1.16, 1.2.1.79). Catalysed by succinate-semialdehyde dehydrogenase / glutarate-semialdehyde dehydrogenase: gabD.

Further reactions:
L-Glutamate <=> Ammonia + 2-Oxoglutarate. L-Glutamate + NAD+ + H2O <=> 2-Oxoglutarate + Ammonia + NADH + H+ (R00243, EC 1.4.1.3). Catalysed by glutamate dehydrogenase (NAD(P)+): gdhA (MFUM_0663).
L-Glutamate <=> Ammonia + 2-Oxoglutarate. L-Glutamate + NADP+ + H2O <=> 2-Oxoglutarate + Ammonia + NADPH + H+ (R00248, EC 1.4.1.3). Catalysed by glutamate dehydrogenase (NAD(P)+): gdhA.
L-Glutamate => L-Glutamine. ATP + L-Glutamate + Ammonia <=> ADP + Orthophosphate + L-Glutamine (R00253, EC 6.3.1.2). Catalysed by glutamine synthetase: glnA (MFUM_1420).
L-Glutamine => Ammonia + L-Glutamate. L-Glutamine + H2O <=> L-Glutamate + Ammonia (R00256, EC 3.5.1.2, 6.3.5.5). Catalysed by carbamoyl-phosphate synthase large subunit: carB (MFUM_0408); carbamoyl-phosphate synthase small subunit: carA (MFUM_1926); phosphoribosylformylglycinamidine synthase subunit PurQ / glutaminase: purQ (MFUM_0122).
L-Glutamine => Carbamoyl phosphate. 2 ATP + L-Glutamine + HCO3- + H2O <=> 2 ADP + Orthophosphate + L-Glutamate + Carbamoyl phosphate (R00575, EC 6.3.5.5). Catalysed by carbamoyl-phosphate synthase large subunit: carB; carbamoyl-phosphate synthase small subunit: carA.
L-Glutamine => D-Glucosamine 6-phosphate. L-Glutamine + D-Fructose 6-phosphate <=> L-Glutamate + D-Glucosamine 6-phosphate (R00768, EC 2.6.1.16). Catalysed by glutamine---fructose-6-phosphate transaminase (isomerizing): glmS (MFUM_2278).
L-Glutamine => 5-Phosphoribosylamine. 5-Phosphoribosylamine + Diphosphate + L-Glutamate <=> L-Glutamine + 5-Phospho-alpha-D-ribose 1-diphosphate + H2O (R01072, EC 2.4.2.14). Catalysed by amidophosphoribosyltransferase: purF (MFUM_1433).
(S)-1-Pyrroline-5-carboxylate <=> L-Glutamate. (S)-1-Pyrroline-5-carboxylate + NAD+ + 2 H2O <=> L-Glutamate + NADH + H+ (R00707, EC 1.2.1.88). Catalysed by RHH-type transcriptional regulator, proline utilization regulon repressor / proline dehydrogenase / delta 1-pyrroline-5-carboxylate dehydrogenase: MFUM_1815.
(S)-1-Pyrroline-5-carboxylate <=> L-Glutamate. (S)-1-Pyrroline-5-carboxylate + NADP+ + 2 H2O <=> L-Glutamate + NADPH + H+ (R00708, EC 1.2.1.88). Catalysed by RHH-type transcriptional regulator, proline utilization regulon repressor / proline dehydrogenase / delta 1-pyrroline-5-carboxylate dehydrogenase: MFUM_1815.
Pyruvate => L-Alanine. L-Alanine + NAD+ + H2O <=> Pyruvate + Ammonia + NADH + H+ (R00396, EC 1.4.1.1). Catalysed by alanine dehydrogenase: ald (MFUM_2049).
L-Alanine => Pyruvate. L-Alanine + Glyoxylate <=> Pyruvate + Glycine (R00369, EC 2.6.1.44). Catalysed by alanine-glyoxylate transaminase / serine-glyoxylate transaminase / serine-pyruvate transaminase: pucG (MFUM_1578).
L-Aspartate <=> Oxaloacetate. L-Aspartate + 2-Oxoglutarate <=> Oxaloacetate + L-Glutamate (R00355, EC 2.6.1.1). Catalysed by aspartate aminotransferase: aspC (MFUM_1643).
L-Aspartate => Oxaloacetate. L-Aspartate + H2O + Oxygen <=> Oxaloacetate + Ammonia + Hydrogen peroxide (R00357, EC 1.4.3.16). Catalysed by L-aspartate oxidase: nadB (MFUM_1118).
L-Aspartate => N6-(1,2-Dicarboxyethyl)-AMP. GTP + IMP + L-Aspartate <=> GDP + Orthophosphate + N6-(1,2-Dicarboxyethyl)-AMP (R01135, EC 6.3.4.4). Catalysed by adenylosuccinate synthase: purA (MFUM_0010).
N6-(1,2-Dicarboxyethyl)-AMP => Fumarate. N6-(1,2-Dicarboxyethyl)-AMP <=> Fumarate + AMP (R01083, EC 4.3.2.2). Catalysed by adenylosuccinate lyase: purB (MFUM_0124).
L-Aspartate => N-Carbamoyl-L-aspartate. Carbamoyl phosphate + L-Aspartate <=> Orthophosphate + N-Carbamoyl-L-aspartate (R01397, EC 2.1.3.2). Catalysed by aspartate carbamoyltransferase catalytic subunit: pyrB (MFUM_1928).
L-Aspartate => N-(L-Arginino)succinate. ATP + L-Citrulline + L-Aspartate <=> AMP + Diphosphate + N-(L-Arginino)succinate (R01954, EC 6.3.4.5). Catalysed by argininosuccinate synthase: argG (MFUM_1907).
N-(L-Arginino)succinate => Fumarate. N-(L-Arginino)succinate <=> Fumarate + L-Arginine (R01086, EC 4.3.2.1). Catalysed by argininosuccinate lyase: argH (MFUM_2465).

Modules complete in this genome:
GABA (gamma-Aminobutyrate) shunt (M00027)
